C5-Branched dibasic acid metabolism - Martelella endophytica
KEGG pathway mey00660
Organism: Martelella endophytica (Prokaryotes > Bacteria > Alphaproteobacteria > Martelella)
The steps and any description are KEGG's general ones. This genome's genes are matched to them by orthology.
Class: Metabolism > Carbohydrate metabolism

[Isoleucine biosynthesis, pyruvate => 2-oxobutanoate (module M00535, partly present)]
1) Pyruvate => (R)-2-Methylmalate. Reaction R07399. No gene is listed for this step.
2) (R)-2-Methylmalate <=> 2-Methylmaleate. (R)-2-Methylmalate <=> 2-Methylmaleate + H2O (R03896, EC 4.2.1.35). Catalysed by 3-isopropylmalate/(R)-2-methylmalate dehydratase large subunit: TM49_08940; 3-isopropylmalate/(R)-2-methylmalate dehydratase small subunit: TM49_21070.
3) 2-Methylmaleate <=> D-erythro-3-Methylmalate. 2-Methylmaleate + H2O <=> D-erythro-3-Methylmalate (R03898, EC 4.2.1.35). Catalysed by 3-isopropylmalate/(R)-2-methylmalate dehydratase large subunit: TM49_08940; 3-isopropylmalate/(R)-2-methylmalate dehydratase small subunit: TM49_21070.
4) D-erythro-3-Methylmalate <=> 2-Oxobutanoate. 2-Oxobutanoate + CO2 + NADH + H+ <=> D-erythro-3-Methylmalate + NAD+ (R00994, EC 1.1.1.85). Catalysed by 3-isopropylmalate dehydrogenase: TM49_21040.

[Further reactions]
* Pyruvate => (S)-2-Acetolactate. (S)-2-Acetolactate + CO2 <=> 2 Pyruvate (R00226, EC 2.2.1.6). Catalysed by acetolactate synthase I/II/III large subunit: TM49_15105, TM49_20650; acetolactate synthase I/III small subunit: TM49_15110.
* Itaconate <=> Itaconyl-CoA. ATP + Itaconate + CoA <=> ADP + Orthophosphate + Itaconyl-CoA (R02404, EC 6.2.1.5). Catalysed by succinyl-CoA synthetase alpha subunit: TM49_11040; succinyl-CoA synthetase beta subunit: sucC (TM49_11035).
